Pathway: Integrated stress response (ISR) signaling pathway - Congregicoccus parvus
KEGG pathway oba04156
Organism: Congregicoccus parvus (Prokaryotes > Bacteria > Verrucomicrobiota > Congregicoccus)
Derived from the reference map by orthology, which does not show that the pathway is active here.
Only part of this genome's gene assignments is listed here.
Class: Cellular Processes > Cell growth and death

Genes
* dnaK (ASA1KI_18770): molecular chaperone DnaK [K04043]
* groL (ASA1KI_18790): chaperonin GroEL [K04077; EC 5.6.1.7]
* htpG (ASA1KI_14910): molecular chaperone HtpG [K04079]
